Quorum sensing - Bacteroides ovatus
KEGG pathway boa02024
Organism: Bacteroides ovatus (Prokaryotes > Bacteria > Bacteroidota > Bacteroides)
The steps and any description are KEGG's general ones. This genome's genes are matched to them by orthology.
Class: Cellular Processes > Cellular community - prokaryotes

Quorum sensing (QS) is a regulatory system that allows bacteria to share information about cell density and adjust gene expression accordingly. All QS bacteria produce and release chemical signal molecules called autoinducers (AIs) that increase in concentration as a function of cell density. The most commonly studied AIs belong to one of the following three categories: acylated homoserine lactones, also referred to as AI-1, used by Gram-negative bacteria; peptide signals, used by Gram-positive bacteria; and AI-2, used by both Gram-negative and Gram-positive bacteria. QS can be divided into at least 4 steps: production of AIs by the bacterial cell; release of AIs, either actively or passively, into the surrounding environment; recognition of AIs by specific receptors; and leading to changes in gene regulation once they exceed a threshold concentration. The processes controlled by QS include virulence, competence, conjugation, antibiotic production, motility, sporulation, and biofilm formation.

## Genes
  manA_1 (Bovatus_02927): Mannan endo-1,4-beta-mannosidase precursor [K01218; EC 3.2.1.78]
  manA_2 (Bovatus_02928): Mannan endo-1,4-beta-mannosidase [K01218; EC 3.2.1.78]
  gadB (Bovatus_02705): Glutamate decarboxylase [K01580; EC 4.1.1.15]
  trpE (Bovatus_01217): Anthranilate synthase component 1 [K01657; EC 4.1.3.27]
  trpG (Bovatus_01218): Anthranilate synthase component 2 [K01658; EC 4.1.3.27]
  lcfB_1 (Bovatus_00352): Long-chain-fatty-acid--CoA ligase [K01897; EC 6.2.1.3]
  Bovatus_00959: Long-chain-fatty-acid--CoA ligase FadD15 [K01897; EC 6.2.1.3]
  Bovatus_02224: Long-chain-fatty-acid--CoA ligase FadD15 [K01897; EC 6.2.1.3]
  Bovatus_03664: Long-chain-fatty-acid--CoA ligase FadD15 [K01897; EC 6.2.1.3]
  Bovatus_04615: preprotein translocase subunit SecA [K03070; EC 7.4.2.8]
  ffh (Bovatus_01684): Signal recognition particle protein [K03106; EC 3.6.5.4]
  ftsY (Bovatus_00726): fused signal recognition particle receptor [K03110]
  yidC (Bovatus_01138): YidC/Oxa1 family membrane protein insertase [K03217]
  ribD (Bovatus_03834): Riboflavin biosynthesis protein RibD [K11752; EC 3.5.4.26, 1.1.1.193]
  oprM_1 (Bovatus_00150): outer membrane protein, multidrug efflux system [K18139]
  cusC (Bovatus_01999): outer membrane protein, multidrug efflux system [K18139]
  oprM_3 (Bovatus_03256): outer membrane protein, multidrug efflux system [K18139]
  oprM_4 (Bovatus_03456): outer membrane protein, multidrug efflux system [K18139]
  gadC (Bovatus_02708): glutamate:GABA antiporter [K20265]
